A KEGG organism pathway
Organism: Pseudomonas fuscovaginae (Prokaryotes > Bacteria > other Gammaproteobacteria > Pseudomonas)
Derived from the reference map by orthology, which does not show that the pathway is active here.
Only part of this genome's gene assignments is listed here.

Reaction sequence 1 (genes listed for only part of it)
(1) Sulfate <=> Adenylyl sulfate. ATP + Sulfate <=> Diphosphate + Adenylyl sulfate (R00529, EC 2.7.7.4). Catalysed by bifunctional enzyme CysN/CysC: cysN (NLK61_18355); sulfate adenylyltransferase subunit 2: cysD (NLK61_18350).
(2) Adenylyl sulfate => 3'-Phosphoadenylyl sulfate. ATP + Adenylyl sulfate <=> ADP + 3'-Phosphoadenylyl sulfate (R00509, EC 2.7.1.25). Catalysed by adenylylsulfate kinase: cysC (NLK61_12565); bifunctional enzyme CysN/CysC: cysN.
(3) 3'-Phosphoadenylyl sulfate => Sulfite. Reaction R02021.
(4) Sulfite <=> Hydrogen sulfide. Reaction R00858 or R00859.

Further reactions
  3-(Methylthio)propanoyl-CoA => 3-(Methylthio)acryloyl-CoA. 3-(Methylthio)propanoyl-CoA + Acceptor <=> 3-(Methylthio)acryloyl-CoA + Reduced acceptor (R11130, EC 1.3.99.41). Catalysed by 3-(methylsulfanyl)propanoyl-CoA dehydrogenase: NLK61_16285, NLK61_16295.
  3'-Phosphoadenylyl sulfate => Adenylyl sulfate. 3'-Phosphoadenylyl sulfate + H2O <=> Adenylyl sulfate + Orthophosphate (R00508, EC 3.1.3.7). Catalysed by 3'(2'), 5'-bisphosphate nucleotidase: cysQ (NLK61_11970).
  Thiosulfate => Sulfite. Thiosulfate + Cyanide ion <=> Sulfite + Thiocyanate (R01931, EC 2.8.1.1). Catalysed by thiosulfate/3-mercaptopyruvate sulfurtransferase: NLK61_15370; thiosulfate sulfurtransferase: glpE (NLK61_16450).
  Taurine => Sulfite. Taurine + 2-Oxoglutarate + Oxygen <=> Sulfite + Aminoacetaldehyde + Succinate + CO2 (R05320, EC 1.14.11.17). Catalysed by taurine dioxygenase: tauD (NLK61_12145).
  Alkanesulfonate => Sulfite. Alkanesulfonate + Reduced FMN + Oxygen <=> Aldehyde + FMN + Sulfite + H2O (R07210, EC 1.14.14.5). Catalysed by FMN reductase: ssuE (NLK61_12175); alkanesulfonate monooxygenase: ssuD (NLK61_03805), ssuD (NLK61_12185).
  Dimethyl sulfone => Methanesulfonic acid. Dimethyl sulfone + 2 Reduced FMN + 2 Oxygen <=> Methanesulfonic acid + Formaldehyde + 2 FMN + 2 H2O (R10203, EC 1.14.14.35). Catalysed by dimethylsulfone monooxygenase: sfnG (NLK61_03830).
  Methanesulfonic acid => Sulfite. Methanesulfonic acid + Reduced FMN + Oxygen <=> FMN + Sulfite + H2O + Formaldehyde (R10206, EC 1.14.14.34, 1.14.14.5). Catalysed by FMN reductase: ssuE; alkanesulfonate monooxygenase: ssuD.

Other genes on the map
  cysT (NLK61_12445): sulfate/thiosulfate transport system permease protein [K02046]
  tauB (NLK61_12155): taurine transport system ATP-binding protein [K10831; EC 7.6.2.7]
  tauA (NLK61_12160): taurine transport system substrate-binding protein [K15551]
  NLK61_28430: ABC transporter substrate-binding protein [K15553]

Name of this pathway: Sulfur metabolism - Pseudomonas fuscovaginae
KEGG pathway pfuv00920
Class: Metabolism > Energy metabolism

Modules complete in this genome
  Assimilatory sulfate reduction, sulfate => H2S (M00176)
